UMP biosynthesis via de novo pathway in Christiangramia echinicola

Class: Pyrimidine metabolism. Proteins placed by automatic annotation (unreviewed entries).

Sub-pathway: (S)-dihydroorotate from bicarbonate
Step 1 of 3: carbamoyl-phosphate synthase (glutamine-hydrolyzing) (EC 6.3.5.5); glutaminase (EC 3.5.1.2). Genes: carA (SAMN04488552_1995, A0A1H1P7V6)
  hydrogencarbonate + L-glutamine + 2 ATP + H2O = carbamoyl phosphate + L-glutamate + 2 ADP + phosphate + 2 H(+) [RHEA:18633]
  L-glutamine + H2O = L-glutamate + NH4(+) [RHEA:15889]
Step 2 of 3: aspartate carbamoyltransferase (EC 2.1.3.2). Genes: pyrB (SAMN04488552_2749, A0A1H1R4A6)
  carbamoyl phosphate + L-aspartate = N-carbamoyl-L-aspartate + phosphate + H(+) [RHEA:20013]

Sub-pathway: orotate from (S)-dihydroorotate (quinone route)
Step 1 of 1: dihydroorotate dehydrogenase (quinone) (EC 1.3.5.2). Genes: pyrD (SAMN04488552_2199, A0A1H1PPR8)
  (S)-dihydroorotate + a quinone = orotate + a quinol [RHEA:30187]

Sub-pathway: UMP from orotate
Step 1 of 2: orotate phosphoribosyltransferase (EC 2.4.2.10). Genes: pyrE (SAMN04488552_2119, A0A1H1PHU3)
  orotidine 5'-phosphate + diphosphate = orotate + 5-phospho-alpha-D-ribose 1-diphosphate [RHEA:10380]
Step 2 of 2: orotidine-5'-phosphate decarboxylase (EC 4.1.1.23). Genes: SAMN04488552_0623 (A0A1H1L810)
  orotidine 5'-phosphate + H(+) = UMP + CO2 [RHEA:11596]
